Organism: Micrococcus luteus NCTC 2665. Proteins placed by automatic annotation (unreviewed entries).

Member: beta-ketoacyl-[acyl-carrier-protein] synthase III (EC 2.3.1.180). Genes: fabH (Mlut_09310, C5CAR9)
  malonyl-[ACP] + acetyl-CoA + H(+) = 3-oxobutanoyl-[ACP] + CO2 + CoA [RHEA:12080]
Member: beta-ketoacyl-[acyl-carrier-protein] synthase I (EC 2.3.1.41); beta-ketoacyl-[acyl-carrier-protein] synthase II (EC 2.3.1.179). Genes: Mlut_09290 (C5CAR7)
  a fatty acyl-[ACP] + malonyl-[ACP] + H(+) = a 3-oxoacyl-[ACP] + holo-[ACP] + CO2 [RHEA:22836]
  (9Z)-hexadecenoyl-[ACP] + malonyl-[ACP] + H(+) = 3-oxo-(11Z)-octadecenoyl-[ACP] + holo-[ACP] + CO2 [RHEA:55040]
Other members. Genes: fabH_1 (NCTC2665_01950, A0A7Z7KLF4)

Pathway: fatty acid biosynthesis (lipid metabolism) in Micrococcus luteus NCTC 2665.
